EMBL GEMs Brevundimonas naejangsanensis B1: Transport, extracellular
Organism: Brevundimonas naejangsanensis B1
34 reactions and 17 genes.
The model file names no subsystems; reactions are grouped by the subsystem or pathway that their identifiers have in BiGG, VMH, KEGG or MetaCyc, so a group may be only a fragment of its pathway.

1. Acetaldehyde reversible transport
   Acetaldehyde [extracellular space] ⇌ Acetaldehyde [cytosol]
   Genes: none (spontaneous)

2. 2 oxoglutarate reversible transport via symport
   2-Oxoglutarate [extracellular space] + H+ [extracellular space] ⇌ 2-Oxoglutarate [cytosol] + H+ [cytosol]
   Genes: WP_025977957.1

3. L arganine reversible transport via proton symport
   L-Arginine [extracellular space] + H+ [extracellular space] → L-Arginine [cytosol] + H+ [cytosol]
   Genes: WP_025977163.1 or WP_025978180.1

4. ARGtiDF
   L-Arginine [extracellular space] ⇌ L-Arginine [cytosol]
   Genes: WP_025978142.1

5. Aspartate transport via proton symport (2 H)
   L-Aspartate [extracellular space] + 2 H+ [extracellular space] → L-Aspartate [cytosol] + 2 H+ [cytosol]
   Genes: WP_025977224.1

6. Benzoate transport (diffusion)
   Benzoate [extracellular space] ⇌ Benzoate [cytosol]
   Genes: none (spontaneous)

7. Choline transport via proton symport
   Choline [extracellular space] + H+ [extracellular space] ⇌ Choline [cytosol] + H+ [cytosol]
   Genes: WP_025976898.1

8. CO2 transporter via diffusion
   CO2 [extracellular space] ⇌ CO2 [cytosol]
   Genes: none (spontaneous)

9. Deoxyadenosine transport in via proton symport
   Deoxyadenosine [extracellular space] + H+ [extracellular space] → Deoxyadenosine [cytosol] + H+ [cytosol]
   Genes: WP_064108267.1

10. Deoxycytidine transport in via proton symport
   Deoxycytidine [extracellular space] + H+ [extracellular space] → Deoxycytidine [cytosol] + H+ [cytosol]
   Genes: WP_064108267.1

11. D lactate transport via proton symport
   H+ [extracellular space] + D-Lactate [extracellular space] ⇌ H+ [cytosol] + D-Lactate [cytosol]

12. Deoxyuridine transport in via proton symport
   Deoxyuridine [extracellular space] + H+ [extracellular space] → Deoxyuridine [cytosol] + H+ [cytosol]
   Genes: WP_064108267.1

13. Ethanolamine transport via diffusion  extracellular
   Ethanolamine [extracellular space] ⇌ Ethanolamine [cytosol]

14. Fumarate transport via proton symport (2 H)
   Fumarate [extracellular space] + 2 H+ [extracellular space] → Fumarate [cytosol] + 2 H+ [cytosol]
   Genes: WP_025977224.1

15. Glycolate transport via proton symport, reversible
   Glycolate [extracellular space] + H+ [extracellular space] ⇌ Glycolate [cytosol] + H+ [cytosol]

16. H2O transport via diffusion
   H2O [extracellular space] ⇌ H2O [cytosol]
   Genes: none (spontaneous)

17. H2St
   Hydrogen sulfide [extracellular space] ⇌ Hydrogen sulfide [cytosol]
   Genes: none (spontaneous)

18. L lactate reversible transport via proton symport
   H+ [extracellular space] + L-Lactate [extracellular space] ⇌ H+ [cytosol] + L-Lactate [cytosol]

19. LYStiDF
   L-Lysine [extracellular space] ⇌ L-Lysine [cytosol]
   Genes: WP_025978142.1

20. Malate transport via proton symport (2 H)
   2 H+ [extracellular space] + L-Malate [extracellular space] → 2 H+ [cytosol] + L-Malate [cytosol]
   Genes: WP_025977224.1

21. Sodium proton antiporter  HNA is 11
   Sodium [cytosol] + H+ [extracellular space] → H+ [cytosol] + Sodium [extracellular space]
   Genes: WP_025976952.1 or WP_025976954.1 or WP_025976955.1 or WP_025976991.1 or WP_051582068.1

22. Ammonia reversible transport
   Ammonium [extracellular space] ⇌ Ammonium [cytosol]
   Genes: none (spontaneous)

23. O2 transport  diffusion
   O2 [extracellular space] ⇌ O2 [cytosol]
   Genes: none (spontaneous)

24. Ornithine transport via diffusion
   Ornithine [extracellular space] ⇌ Ornithine [cytosol]
   Genes: WP_025978142.1

25. Phosphate reversible transport via symport
   H+ [extracellular space] + Phosphate [extracellular space] ⇌ H+ [cytosol] + Phosphate [cytosol]
   Genes: WP_025976268.1

26. Pantothenate sodium symporter
   Sodium [extracellular space] + (R)-Pantothenate [extracellular space] ⇌ Sodium [cytosol] + (R)-Pantothenate [cytosol]
   Genes: WP_025977787.1

27. L proline reversible transport via proton symport
   H+ [extracellular space] + L-Proline [extracellular space] ⇌ H+ [cytosol] + L-Proline [cytosol]
   Genes: WP_025977700.1 or WP_025977957.1

28. Pyridoxine transport via diffusion
   Pyridoxine [extracellular space] ⇌ Pyridoxine [cytosol]

29. SO4t4 2
   2 Sodium [extracellular space] + Sulfate [extracellular space] → 2 Sodium [cytosol] + Sulfate [cytosol]
   Genes: WP_025976445.1

30. Spermidine transport out via proton antiport
   Spermidine [cytosol] + H+ [extracellular space] → H+ [cytosol] + Spermidine [extracellular space]
   Genes: WP_025976290.1

31. Succinate transport via proton symport (2 H)
   2 H+ [extracellular space] + Succinate [extracellular space] → 2 H+ [cytosol] + Succinate [cytosol]
   Genes: WP_025977224.1

32. Succinate transport via proton symport
   H+ [extracellular space] + Succinate [extracellular space] ⇌ H+ [cytosol] + Succinate [cytosol]

33. Urea transport via facilitate diffusion
   Urea [extracellular space] ⇌ Urea [cytosol]

34. Uridine transport in via proton symport
   H+ [extracellular space] + Uridine [extracellular space] → H+ [cytosol] + Uridine [cytosol]
   Genes: WP_064108267.1

Genes: WP_025977957.1, WP_025977163.1, WP_025978180.1, WP_025978142.1, WP_025977224.1, WP_025976898.1, WP_064108267.1, WP_025976952.1, WP_025976954.1, WP_025976955.1, WP_025976991.1, WP_051582068.1, WP_025976268.1, WP_025977787.1, WP_025977700.1, WP_025976445.1, WP_025976290.1